Organism: Pseudooceanicola spongiae. Proteins placed by automatic annotation (unreviewed entries).

Sub-pathway: IMP from 5-formamido-1-(5-phospho-D-ribosyl)imidazole-4-carboxamide
Step 1 of 1: IMP cyclohydrolase (EC 3.5.4.10); phosphoribosylaminoimidazolecarboxamide formyltransferase (EC 2.1.2.3). Genes: purH (F3W81_16275, A0A7L9WT19)
  IMP + H2O = 5-formamido-1-(5-phospho-D-ribosyl)imidazole-4-carboxamide [RHEA:18445]
  (6R)-10-formyltetrahydrofolate + 5-amino-1-(5-phospho-beta-D-ribosyl)imidazole-4-carboxamide = 5-formamido-1-(5-phospho-D-ribosyl)imidazole-4-carboxamide + (6S)-5,6,7,8-tetrahydrofolate [RHEA:22192]

Sub-pathway: N(1)-(5-phospho-D-ribosyl)glycinamide from 5-phospho-alpha-D-ribose 1-diphosphate
Step 1 of 2: amidophosphoribosyltransferase (EC 2.4.2.14). Genes: purF (F3W81_07120, A0A7L9WVM7)
  5-phospho-beta-D-ribosylamine + L-glutamate + diphosphate = 5-phospho-alpha-D-ribose 1-diphosphate + L-glutamine + H2O [RHEA:14905]
Step 2 of 2: phosphoribosylamine--glycine ligase (EC 6.3.4.13). Genes: purD (F3W81_09725, A0A7L9WNT2)
  5-phospho-beta-D-ribosylamine + glycine + ATP = N(1)-(5-phospho-beta-D-ribosyl)glycinamide + ADP + phosphate + H(+) [RHEA:17453]

Sub-pathway: N(2)-formyl-N(1)-(5-phospho-D-ribosyl)glycinamide from N(1)-(5-phospho-D-ribosyl)glycinamide (10-formyl THF route)
Step 1 of 1: phosphoribosylglycinamide formyltransferase 1 (EC 2.1.2.2). Genes: purN (F3W81_04050, A0A7L9WL00)
  N(1)-(5-phospho-beta-D-ribosyl)glycinamide + (6R)-10-formyltetrahydrofolate = N(2)-formyl-N(1)-(5-phospho-beta-D-ribosyl)glycinamide + (6S)-5,6,7,8-tetrahydrofolate + H(+) [RHEA:15053]

Sub-pathway: 5-amino-1-(5-phospho-D-ribosyl)imidazole from N(2)-formyl-N(1)-(5-phospho-D-ribosyl)glycinamide
Step 1 of 2: phosphoribosylformylglycinamidine synthase (EC 6.3.5.3). Genes: purS (F3W81_04115, A0A7L9WIL7), purL (F3W81_02810, A0A7L9WIV7)
  N(2)-formyl-N(1)-(5-phospho-beta-D-ribosyl)glycinamide + L-glutamine + ATP + H2O = 2-formamido-N(1)-(5-O-phospho-beta-D-ribosyl)acetamidine + L-glutamate + ADP + phosphate + H(+) [RHEA:17129]
Step 1 of 2: phosphoribosylformylglycinamidine synthase (EC 6.3.5.3); glutaminase (EC 3.5.1.2). Genes: purQ (F3W81_04120, A0A7L9WLY3)
  N(2)-formyl-N(1)-(5-phospho-beta-D-ribosyl)glycinamide + L-glutamine + ATP + H2O = 2-formamido-N(1)-(5-O-phospho-beta-D-ribosyl)acetamidine + L-glutamate + ADP + phosphate + H(+) [RHEA:17129]
  L-glutamine + H2O = L-glutamate + NH4(+) [RHEA:15889]
Step 2 of 2: phosphoribosylformylglycinamidine cyclo-ligase (EC 6.3.3.1). Genes: purM (F3W81_04045, A0A7L9WI39)
  2-formamido-N(1)-(5-O-phospho-beta-D-ribosyl)acetamidine + ATP = 5-amino-1-(5-phospho-beta-D-ribosyl)imidazole + ADP + phosphate + H(+) [RHEA:23032]

Sub-pathway: 5-amino-1-(5-phospho-D-ribosyl)imidazole-4-carboxylate from 5-amino-1-(5-phospho-D-ribosyl)imidazole (N5-CAIR route)
Step 1 of 2: 5-(carboxyamino)imidazole ribonucleotide synthase (EC 6.3.4.18). Genes: purK (F3W81_18370, A0A7L9WRW1)
  5-amino-1-(5-phospho-beta-D-ribosyl)imidazole + hydrogencarbonate + ATP = 5-carboxyamino-1-(5-phospho-D-ribosyl)imidazole + ADP + phosphate + 2 H(+) [RHEA:19317]
Step 2 of 2: 5-(carboxyamino)imidazole ribonucleotide mutase (EC 5.4.99.18). Genes: purE (F3W81_18375, A0A7L9WRR1)
  5-carboxyamino-1-(5-phospho-D-ribosyl)imidazole + H(+) = 5-amino-1-(5-phospho-D-ribosyl)imidazole-4-carboxylate [RHEA:13193]

Sub-pathway: 5-amino-1-(5-phospho-D-ribosyl)imidazole-4-carboxamide from 5-amino-1-(5-phospho-D-ribosyl)imidazole-4-carboxylate
Step 1 of 2: phosphoribosylaminoimidazolesuccinocarboxamide synthase (EC 6.3.2.6). Genes: purC (F3W81_02385, A0A7L9WIV8), purC (F3W81_04110, A0A7L9WKJ3)
  5-amino-1-(5-phospho-D-ribosyl)imidazole-4-carboxylate + L-aspartate + ATP = (2S)-2-[5-amino-1-(5-phospho-beta-D-ribosyl)imidazole-4-carboxamido]succinate + ADP + phosphate + 2 H(+) [RHEA:22628]
Step 2 of 2: adenylosuccinate lyase (EC 4.3.2.2). Genes: F3W81_02145 (A0A7L9WIJ1)
  N(6)-(1,2-dicarboxyethyl)-AMP = fumarate + AMP [RHEA:16853]
  (2S)-2-[5-amino-1-(5-phospho-beta-D-ribosyl)imidazole-4-carboxamido]succinate = 5-amino-1-(5-phospho-beta-D-ribosyl)imidazole-4-carboxamide + fumarate [RHEA:23920]

Sub-pathway: formate from 10-formyl-5,6,7,8-tetrahydrofolate
Step 1 of 1: formyltetrahydrofolate deformylase (EC 3.5.1.10). Genes: purU (F3W81_14600, A0A7L9WQE0)
  (6R)-10-formyltetrahydrofolate + H2O = (6S)-5,6,7,8-tetrahydrofolate + formate + H(+) [RHEA:19833]

Pathway: IMP biosynthesis via de novo pathway (purine metabolism) in Pseudooceanicola spongiae.
